One subsystem of EMBL GEMs Pseudomonas litoralis 2SM5, a genome-scale metabolic model of Pseudomonas litoralis 2SM5: 140 reactions and 7 genes.
The model file names no subsystems; reactions are grouped by the subsystem or pathway that their identifiers have in BiGG, VMH, KEGG or MetaCyc, so a group may be only a fragment of its pathway.

reaction | equation | compartment | EC | gene rule | PMID
LalaDgluMdap (tripeptide) transport via diffusion (extracellular to periplasm) | L-alanine-D-glutamate-meso-2,6-diaminoheptanedioate [extracellular space] <=> L-alanine-D-glutamate-meso-2,6-diaminoheptanedioate [periplasm] | several | - | WP_090272556.1 | -
4-hydroxyphenylacetaldehyde transport via diffusion (extracellular to periplasm) | 4-Hydroxyphenylacetaldehyde [extracellular space] <=> 4-Hydroxyphenylacetaldehyde [periplasm] | several | - | WP_090272556.1 | -
LalaDgluMdapDala (pentapeptide) transport via diffusion (extracellular to periplasm) | L-alanine-D-glutamate-meso-2,6-diaminoheptanedioate-D-alanine [extracellular space] <=> L-alanine-D-glutamate-meso-2,6-diaminoheptanedioate-D-alanine [periplasm] | several | - | WP_090272556.1 | -
4-aminobutyrate transport via diffusion (extracellular to periplasm) | 4-Aminobutanoate [extracellular space] <=> 4-Aminobutanoate [periplasm] | several | - | WP_090272556.1 | -
Acetaldehyde transport via diffusion (extracellular to periplasm) | Acetaldehyde [extracellular space] <=> Acetaldehyde [periplasm] | several | - | WP_090272556.1 | -
O-Acetyl-L-serine transport via diffusion (extracellular to periplasm) | O-Acetyl-L-serine [extracellular space] <=> O-Acetyl-L-serine [periplasm] | several | - | WP_090272556.1 | -
Acetate transport via diffusion (extracellular to periplasm) | Acetate [extracellular space] <=> Acetate [periplasm] | several | - | WP_090271854.1 or WP_090272556.1 or WP_090273983.1 | -
Adenine transport via diffusion (extracellular to periplasm) | Adenine [extracellular space] <=> Adenine [periplasm] | several | - | WP_090272556.1 | -
Agmatine transport via diffusion (extracellular to periplasm) | Agmatine [extracellular space] <=> Agmatine [periplasm] | several | - | WP_090272556.1 | -
D-alanyl-D-alanine (DalaDala) transport via diffusion (extracellular to periplasm) | D-Alanyl-D-alanine [extracellular space] <=> D-Alanyl-D-alanine [periplasm] | several | - | WP_090272556.1 | -
L-alanine transport via diffusion (extracellular to periplasm) | L-Alanine [extracellular space] <=> L-Alanine [periplasm] | several | - | WP_090272556.1 | -
GlcNAc-anhMurNAc transport via diffusion (extracellular to periplasm) | N-Acetyl-D-glucosamine(anhydrous)N-Acetylmuramic acid [extracellular space] <=> N-Acetyl-D-glucosamine(anhydrous)N-Acetylmuramic acid [periplasm] | several | - | WP_090272556.1 | -
L-arabinose transport via diffusion (extracellular to periplasm) | L-Arabinose [extracellular space] <=> L-Arabinose [periplasm] | several | - | WP_090272556.1 | -
L-arginine transport via diffusion (extracellular to periplasm) | L-Arginine [extracellular space] <=> L-Arginine [periplasm] | several | - | WP_090272556.1 or WP_090276314.1 | -
L-asparagine transport via diffusion (extracellular to periplasm) | L-Asparagine [extracellular space] <=> L-Asparagine [periplasm] | several | - | WP_090272556.1 | -
Arsenite transport via diffusion (extracellular to periplasm) | Arsenite [extracellular space] <=> Arsenite [periplasm] | several | - | WP_090272556.1 | -
L-aspartate transport via diffusion (extracellular to periplasm) | L-Aspartate [extracellular space] <=> L-Aspartate [periplasm] | several | - | WP_090272556.1 | -
Butyrate transport via diffusion (extracellular to periplasm) | Butyrate (n-C4:0) [extracellular space] <=> Butyrate (n-C4:0) [periplasm] | several | - | WP_090271854.1 or WP_090272556.1 or WP_090273983.1 | -
Calcium (Ca+2) transport via diffusion (extracellular to periplasm) | Calcium [extracellular space] <=> Calcium [periplasm] | several | 3.6.3.8 | WP_090271854.1 or WP_090272556.1 or WP_090273983.1 | -
Cadmium (Cd+2) transport via diffusion (extracellular to periplasm) | Cadmium [extracellular space] <=> Cadmium [periplasm] | several | - | WP_090271854.1 or WP_090272556.1 or WP_090273983.1 | -
L-Cysteinylglycine transport via diffusion (extracellular to periplasm) | Cys-Gly [extracellular space] <=> Cys-Gly [periplasm] | several | - | WP_090272556.1 | -
Choline transport via diffusion (extracellular to periplasm) | Choline [extracellular space] <=> Choline [periplasm] | several | - | WP_090272556.1 | -
Chitobiose transport via diffusion (extracellular to periplasm) | N,N'-diacetylchitobiose [extracellular space] <=> N,N'-diacetylchitobiose [periplasm] | several | - | WP_090272556.1 | -
Chloride (Cl-1) transport via diffusion (extracellular to periplasm) | Chloride [extracellular space] <=> Chloride [periplasm] | several | - | WP_090271854.1 or WP_090272556.1 or WP_090273983.1 | -
Chloramphenicol transport via diffusion (extracellular to periplasm) | Chloramphenicol [extracellular space] <=> Chloramphenicol [periplasm] | several | - | WP_090272556.1 | -
CO2 transport via diffusion (extracellular to periplasm) | CO2 [extracellular space] <=> CO2 [periplasm] | several | - | WP_090271854.1 or WP_090272556.1 or WP_090273983.1 | -
Cobalt (Co+2) transport via diffusion (extracellular to periplasm) | Co2+ [extracellular space] <=> Co2+ [periplasm] | several | - | WP_090271854.1 or WP_090272556.1 or WP_090273983.1 | -
Cytosine transport via diffusion (extracellular to periplasm) | Cytosine [extracellular space] <=> Cytosine [periplasm] | several | - | WP_090272556.1 | -
Copper (Cu+2) transport via diffusion (extracellular to periplasm) | Cu2+ [extracellular space] <=> Cu2+ [periplasm] | several | - | WP_090271854.1 or WP_090272556.1 or WP_090273983.1 | -
Copper (Cu+1) transport via diffusion (extracellular to periplasm) | Cu+ [extracellular space] <=> Cu+ [periplasm] | several | - | WP_090271854.1 or WP_090272556.1 or WP_090273983.1 | -
Cyanate transport via diffusion (extracellular to periplasm) | Cyanate [extracellular space] <=> Cyanate [periplasm] | several | - | WP_090272556.1 | -
L-cysteine transport via diffusion (extracellular to periplasm) | L-Cysteine [extracellular space] <=> L-Cysteine [periplasm] | several | - | WP_090272556.1 | -
Cytidine transport via diffusion (extracellular to periplasm) | Cytidine [extracellular space] <=> Cytidine [periplasm] | several | - | WP_090272556.1 | -
D-Alanine transport via diffusion (extracellular to periplasm) | D-Alanine [extracellular space] <=> D-Alanine [periplasm] | several | - | WP_090272556.1 | -
1,5-Diaminopentane transport via diffusion (extracellular to periplasm) | 1,5-Diaminopentane [extracellular space] <=> 1,5-Diaminopentane [periplasm] | several | - | WP_090272556.1 | -
D-arabinose transport via diffusion (extracellular to periplasm) | D Arabinose [extracellular space] <=> D Arabinose [periplasm] | several | - | WP_090272556.1 | -
Decanoate transport via diffusion (extracellular to periplasm) | Decanoate (n-C10:0) [extracellular space] <=> Decanoate (n-C10:0) [periplasm] | several | - | WP_090272556.1 | -
Dimethyl sulfoxide transport via diffusion (extracellular to periplasm) | Dimethyl sulfoxide [extracellular space] <=> Dimethyl sulfoxide [periplasm] | several | - | WP_090272556.1 | -
Dimethyl sulfide transport via diffusion (extracellular to periplasm) | Dimethyl sulfide [extracellular space] <=> Dimethyl sulfide [periplasm] | several | - | WP_090272556.1 | -
Doxorubicin transport via diffusion (extracellular to periplasm) | Doxorubicin [extracellular space] <=> Doxorubicin [periplasm] | several | - | WP_090272556.1 | -
Ethanesulfonate transport via diffusion (extracellular to periplasm) | Ethanesulfonate [extracellular space] <=> Ethanesulfonate [periplasm] | several | - | WP_090271854.1 or WP_090272091.1 or WP_090272556.1 or WP_090273983.1 | -
Ethanol transport via diffusion (extracellular to periplasm) | Ethanol [extracellular space] <=> Ethanol [periplasm] | several | - | WP_090271854.1 or WP_090272556.1 or WP_090273983.1 | -
Formaldehyde transport via diffusion (extracellular to periplasm) | Formaldehyde [extracellular space] <=> Formaldehyde [periplasm] | several | - | WP_090272556.1 | -
Iron (II) transport via diffusion (extracellular to periplasm) | Fe2+ [extracellular space] <=> Fe2+ [periplasm] | several | - | WP_090271854.1 or WP_090272556.1 or WP_090273983.1 | -
Iron (III) transport via diffusion (extracellular to periplasm) | Fe3+ [extracellular space] <=> Fe3+ [periplasm] | several | - | WP_090271854.1 or WP_090272556.1 or WP_090273983.1 | -
Formate transport via diffusion (extracellular to periplasm) | Formate [extracellular space] <=> Formate [periplasm] | several | - | WP_090271854.1 or WP_090272556.1 or WP_090273983.1 | -
Fumarate transport via diffusion (extracellular to periplasm) | Fumarate [extracellular space] <=> Fumarate [periplasm] | several | - | WP_090272556.1 | -
Fusidic acid transport via diffusion (extracellular to periplasm) | Fusidic acid [extracellular space] <=> Fusidic acid [periplasm] | several | - | WP_090272556.1 | -
Glycero-3-phosphocholine transport via diffusion (extracellular to periplasm) | Sn-Glycero-3-phosphocholine [extracellular space] <=> Sn-Glycero-3-phosphocholine [periplasm] | several | - | WP_090272556.1 | -
Glycero-3-phosphoethanolamine transport via diffusion (extracellular to periplasm) | Sn-Glycero-3-phosphoethanolamine [extracellular space] <=> Sn-Glycero-3-phosphoethanolamine [periplasm] | several | - | WP_090272556.1 | -
Glycerophoglycerol transport via diffusion (extracellular to periplasm) | Glycerophosphoglycerol [extracellular space] <=> Glycerophosphoglycerol [periplasm] | several | - | WP_090272556.1 | -
Glycero-3-phospho-1-inositol transport via diffusion (extracellular to periplasm) | Sn-Glycero-3-phospho-1-inositol [extracellular space] <=> Sn-Glycero-3-phospho-1-inositol [periplasm] | several | - | WP_090272556.1 | -
Glycerophosphserine transport via diffusion (extracellular to periplasm) | Glycerophosphoserine [extracellular space] <=> Glycerophosphoserine [periplasm] | several | - | WP_090272556.1 | -
D-galactose transport via diffusion (extracellular to periplasm) | D-Galactose [extracellular space] <=> D-Galactose [periplasm] | several | - | WP_090272556.1 | -
D-galacturonate transport via diffusion (extracellular to periplasm) | D-Galacturonate [extracellular space] <=> D-Galacturonate [periplasm] | several | - | WP_090271854.1 or WP_090272556.1 or WP_090273983.1 | -
D-gluconate transport via diffusion (extracellular to periplasm) | D-Gluconate [extracellular space] <=> D-Gluconate [periplasm] | several | - | WP_090272556.1 | -
Glucose transport via diffusion (extracellular to periplasm) | D-Glucose [extracellular space] <=> D-Glucose [periplasm] | several | - | WP_090272556.1 | -
D-glucuronat transport via diffusion (extracellular to periplasm) | D-Glucuronate [extracellular space] <=> D-Glucuronate [periplasm] | several | - | WP_090271854.1 or WP_090272556.1 or WP_090273983.1 | -
L-glutamine transport via diffusion (extracellular to periplasm) | L-Glutamine [extracellular space] <=> L-Glutamine [periplasm] | several | - | WP_090272556.1 | -
L-glutamate transport via diffusion (extracellular to periplasm) | L-Glutamate [extracellular space] <=> L-Glutamate [periplasm] | several | - | WP_090272556.1 | -
Glycine betaine transport via diffusion (extracellular to periplasm) | Glycine betaine [extracellular space] <=> Glycine betaine [periplasm] | several | - | WP_090272556.1 | -
Glycerol-2-phosphate transport via diffusion (extracellular to periplasm) | Glycerol 2-phosphate [extracellular space] <=> Glycerol 2-phosphate [periplasm] | several | - | WP_090272556.1 | -
Glycerol-3-phosphate transport via diffusion (extracellular to periplasm) | Glycerol 3-phosphate [extracellular space] <=> Glycerol 3-phosphate [periplasm] | several | - | WP_090272556.1 | -
Glycolate transport via diffusion (extracellular to periplasm) | Glycolate [extracellular space] <=> Glycolate [periplasm] | several | - | WP_090272556.1 | -
Glycerol transport via diffusion (extracellular to periplasm) | Glycerol [extracellular space] <=> Glycerol [periplasm] | several | - | WP_090271854.1 or WP_090272556.1 or WP_090273983.1 | -
Glycine transport via diffusion (extracellular to periplasm) | Glycine [extracellular space] <=> Glycine [periplasm] | several | - | WP_090272556.1 | -
Glutathione transport via diffusion (extracellular to periplasm) | Reduced glutathione [extracellular space] <=> Reduced glutathione [periplasm] | several | - | WP_090272556.1 | -
Hydrogen peroxide transport via diffusion (external) | Hydrogen peroxide [extracellular space] <=> Hydrogen peroxide [periplasm] | several | - | WP_090272556.1 | -
H2O transport via diffusion (extracellular to periplasm) | H2O [extracellular space] <=> H2O [periplasm] | several | - | WP_090271854.1 or WP_090272556.1 or WP_090272886.1 or WP_090273983.1 (can also be spontaneous) | -
H2s transport via diffusion (extracellular to periplasm) | Hydrogen sulfide [extracellular space] <=> Hydrogen sulfide [periplasm] | several | - | WP_090272556.1 | -
Hydrogen transport via diffusion (extracellular to periplasm) | H2 [extracellular space] <=> H2 [periplasm] | several | - | WP_090271854.1 or WP_090272556.1 or WP_090273983.1 | -
Mercury (Hg+2) transport via diffusion (extracellular to periplasm) | Hg2+ [extracellular space] <=> Hg2+ [periplasm] | several | - | WP_090272556.1 | -
L-histidine transport via diffusion (extracellular to periplasm) | L-Histidine [extracellular space] <=> L-Histidine [periplasm] | several | - | WP_090272556.1 | -
Proton transport via diffusion (extracellular to periplasm) | H+ [extracellular space] <=> H+ [periplasm] | several | - | WP_090271854.1 or WP_090272556.1 or WP_090273983.1 | -
Hexanoate transport via diffusion (extracellular to periplasm) | Hexanoate (n-C6:0) [extracellular space] <=> Hexanoate (n-C6:0) [periplasm] | several | - | WP_090272556.1 | -
Hypoxanthine transport via diffusion (extracellular to periplasm) | Hypoxanthine [extracellular space] <=> Hypoxanthine [periplasm] | several | - | WP_090271854.1 or WP_090272556.1 or WP_090273983.1 | -
L-isoleucine transport via diffusion (extracellular to periplasm) | L-Isoleucine [extracellular space] <=> L-Isoleucine [periplasm] | several | - | WP_090271854.1 or WP_090272556.1 or WP_090273983.1 | -
Indole transport via diffusion (extracellular to periplasm) | Indole [extracellular space] <=> Indole [periplasm] | several | - | WP_090272556.1 | -
Inositol transport via diffusion (extracellular to periplasm) | Myo-Inositol [extracellular space] <=> Myo-Inositol [periplasm] | several | - | WP_090272556.1 | -
Isethionate transport via diffusion (extracellular to periplasm) | Isethionic acid [extracellular space] <=> Isethionic acid [periplasm] | several | - | WP_090271854.1 or WP_090272091.1 or WP_090272556.1 or WP_090273983.1 | -
Potassium transport via diffusion (extracellular to periplasm) | Potassium [extracellular space] <=> Potassium [periplasm] | several | - | WP_090271854.1 or WP_090272556.1 or WP_090273983.1 | -
Lactose transport via diffusion (extracellular to periplasm) | Lactose [extracellular space] <=> Lactose [periplasm] | several | - | WP_090272556.1 | -
L-leucine transport via diffusion (extracellular to periplasm) | L-Leucine [extracellular space] <=> L-Leucine [periplasm] | several | - | WP_090271854.1 or WP_090272556.1 or WP_090273983.1 | -
L-lactate transport via diffusion (extracellular to periplasm) | L-Lactate [extracellular space] <=> L-Lactate [periplasm] | several | - | WP_090272556.1 | -
L-lysine transport via diffusion (extracellular to periplasm) | L-Lysine [extracellular space] <=> L-Lysine [periplasm] | several | - | WP_090271854.1 or WP_090272556.1 or WP_090273983.1 or WP_090276314.1 | -
Malate transport via diffusion (extracellular to periplasm) | L-Malate [extracellular space] <=> L-Malate [periplasm] | several | - | WP_090272556.1 | -
Melibiose transport via diffusion (extracellular to periplasm) | Melibiose [extracellular space] <=> Melibiose [periplasm] | several | - | WP_090272556.1 | -
Methanol transport via diffusion (extracellular to periplasm) | Methanol [extracellular space] <=> Methanol [periplasm] | several | - | WP_090271854.1 or WP_090272556.1 or WP_090273983.1 | -
L-methionine transport via diffusion (extracellular to periplasm) | L-Methionine [extracellular space] <=> L-Methionine [periplasm] | several | - | WP_090272556.1 | -
Magnesium (Mg+2) transport via diffusion (extracellular to periplasm) | Magnesium [extracellular space] <=> Magnesium [periplasm] | several | - | WP_090271854.1 or WP_090272556.1 or WP_090273983.1 | -
Minocycline transport via diffusion (extracellular to periplasm) | Minocycline [extracellular space] <=> Minocycline [periplasm] | several | - | WP_090272556.1 | -
Manganese (Mn+2) transport via diffusion (extracellular to periplasm) | Mn2+ [extracellular space] <=> Mn2+ [periplasm] | several | - | WP_090271854.1 or WP_090272556.1 or WP_090273983.1 | -
Molybdate transport via diffusion (extracellular to periplasm) | Molybdate [extracellular space] <=> Molybdate [periplasm] | several | - | WP_090271854.1 or WP_090272556.1 or WP_090273983.1 | -
Methanesulfonate transport via diffusion (extracellular to periplasm) | Methanesulfonate [extracellular space] <=> Methanesulfonate [periplasm] | several | - | WP_090271854.1 or WP_090272091.1 or WP_090272556.1 or WP_090273983.1 | -
Nitrious oxide transport via diffusion (extracellular to periplasm) | Nitrous oxide [extracellular space] <=> Nitrous oxide [periplasm] | several | - | WP_090272556.1 | -
Nicotinic acid transport via diffusion (extracellular to periplasm) | Nicotinate [extracellular space] <=> Nicotinate [periplasm] | several | - | WP_090272556.1 | -
Sodium transport via diffusion (extracellular to periplasm) | Sodium [extracellular space] <=> Sodium [periplasm] | several | - | WP_090271854.1 or WP_090272556.1 or WP_090273983.1 | -
Ammonia transport via diffusion (extracellular to periplasm) | Ammonium [extracellular space] <=> Ammonium [periplasm] | several | - | WP_090271854.1 or WP_090272556.1 or WP_090273983.1 (can also be spontaneous) | -
Nickel transport via diffusion (extracellular to periplasm) | Nickel [extracellular space] <=> Nickel [periplasm] | several | - | WP_090271854.1 or WP_090272556.1 or WP_090273983.1 | -
NMN transport via diffusion (extracellular to periplasm) | NMN [extracellular space] <=> NMN [periplasm] | several | - | WP_090272556.1 | -
Nitrite transport via diffusion (extracellular to periplasm) | Nitrite [extracellular space] <=> Nitrite [periplasm] | several | - | WP_090271854.1 or WP_090272556.1 or WP_090273983.1 | -
Nitrate transport via diffusion (extracellular to periplasm) | Nitrate [extracellular space] <=> Nitrate [periplasm] | several | - | WP_090271854.1 or WP_090272556.1 or WP_090273983.1 | -
Nitric oxide transport via diffusion (extracellular to periplasm) | Nitric oxide [extracellular space] <=> Nitric oxide [periplasm] | several | - | WP_090272556.1 | -
Oxygen transport via diffusion (extracellular to periplasm) | O2 [extracellular space] <=> O2 [periplasm] | several | - | WP_090272556.1 | -
Octanoate transport via diffusion (extracellular to periplasm) | Octanoate (n-C8:0) [extracellular space] <=> Octanoate (n-C8:0) [periplasm] | several | - | WP_090272556.1 | -
Ornithine transport via diffusion (extracellular to periplasm) | Ornithine [extracellular space] <=> Ornithine [periplasm] | several | - | WP_090272556.1 | -
Phenethylacetaldehyde transport via diffusion (extracellular to periplasm) | Phenylacetaldehyde [extracellular space] <=> Phenylacetaldehyde [periplasm] | several | - | WP_090272556.1 | -
Phosphate transport via diffusion (extracellular to periplasm) | Phosphate [extracellular space] <=> Phosphate [periplasm] | several | - | WP_090271854.1 or WP_090272556.1 or WP_090273983.1 | -
Pantothenate transport via diffusion (extracellular to periplasm) | (R)-Pantothenate [extracellular space] <=> (R)-Pantothenate [periplasm] | several | - | WP_090272556.1 | -
Propionate transport via diffusion | Propionate (n-C3:0) [extracellular space] <=> Propionate (n-C3:0) [periplasm] | several | - | WP_090271854.1 or WP_090272556.1 or WP_090273983.1 | -
L-Prolinylglycine transport via diffusion (extracellular to periplasm) | L-Prolinylglycine [extracellular space] <=> L-Prolinylglycine [periplasm] | several | - | WP_090272556.1 | -
L-proline transport via diffusion (extracellular to periplasm) | L-Proline [extracellular space] <=> L-Proline [periplasm] | several | - | WP_090272556.1 | -
Putrescine transport via diffusion (extracellular to periplasm) | Putrescine [extracellular space] <=> Putrescine [periplasm] | several | - | WP_090272556.1 | -
Pyridoxamine transport via diffusion (extracellular) | Pyridoxamine [extracellular space] <=> Pyridoxamine [periplasm] | several | - | WP_090272556.1 | -
Pyridoxine transport via diffusion (extracellular) | Pyridoxine [extracellular space] <=> Pyridoxine [periplasm] | several | - | WP_090272556.1 | -
Pyruvate transport via diffusion (extracellular to periplasm) | Pyruvate [extracellular space] <=> Pyruvate [periplasm] | several | - | WP_090271854.1 or WP_090272556.1 or WP_090273983.1 | -
Quinate transport via diffusion (extracellular to periplasm) | Quinate [extracellular space] <=> Quinate [periplasm] | several | - | WP_090272556.1 | -
D-sorbitol transport via diffusion (extracellular to periplasm) | D-Sorbitol [extracellular space] <=> D-Sorbitol [periplasm] | several | - | WP_090272556.1 | -
L-serine transport via diffusion (extracellular to periplasm) | L-Serine [extracellular space] <=> L-Serine [periplasm] | several | - | WP_090272556.1 | -
Sulfite transport via diffusion (extracellular to periplasm) | Sulfite [extracellular space] <=> Sulfite [periplasm] | several | - | WP_090271854.1 or WP_090272556.1 or WP_090273983.1 | -
Sulfate transport via diffusion (extracellular to periplasm) | Sulfate [extracellular space] <=> Sulfate [periplasm] | several | - | WP_090271854.1 or WP_090272556.1 or WP_090273983.1 | -
Spermidine transport via diffusion (extracellular to periplasm) | Spermidine [extracellular space] <=> Spermidine [periplasm] | several | - | WP_090272556.1 | -
Succinate transport via diffusion (extracellular to periplasm) | Succinate [extracellular space] <=> Succinate [periplasm] | several | - | WP_090272556.1 | -
Sucrose transport transport via diffusion (extracellular to periplasm) | Sucrose [extracellular space] <=> Sucrose [periplasm] | several | - | WP_090272556.1 | -
Taurine transport via diffusion (extracellular to periplasm) | Taurine [extracellular space] <=> Taurine [periplasm] | several | - | WP_090271854.1 or WP_090272091.1 or WP_090272556.1 or WP_090273983.1 | -
Tetrathionate transport via diffusion extracellular to periplasm | Tetrathionate [extracellular space] <=> Tetrathionate [periplasm] | several | - | WP_090272556.1 | -
Thymidine transport via diffusion (extracellular to periplasm) | Thymidine [extracellular space] <=> Thymidine [periplasm] | several | - | WP_090272556.1 | -
L-threonine transport via diffusion (extracellular to periplasm) | L-Threonine [extracellular space] <=> L-Threonine [periplasm] | several | - | WP_090272556.1 | -
Trimethylamine N-oxide transport via diffusion (extracellular to periplasm) | Trimethylamine N-oxide [extracellular space] <=> Trimethylamine N-oxide [periplasm] | several | - | WP_090272556.1 | -
Trimethylamine transport via diffusion (extracellular to periplasm) | Trimethylamine [extracellular space] <=> Trimethylamine [periplasm] | several | - | WP_090272556.1 | -
Trehalose transport via diffusion (extracellular to periplasm) | Trehalose [extracellular space] <=> Trehalose [periplasm] | several | - | WP_090272556.1 | -
Thiosulfate transport via diffusion (extracellular to periplasm) | Thiosulfate [extracellular space] <=> Thiosulfate [periplasm] | several | - | WP_090271854.1 or WP_090272556.1 or WP_090273983.1 | -
Tetracycline transport via diffusion (extracellular to periplasm) | Tetracycline [extracellular space] <=> Tetracycline [periplasm] | several | - | WP_090272556.1 | -
Tyramine transport via diffusion (extracellular to periplasm) | Tyramine [extracellular space] <=> Tyramine [periplasm] | several | - | WP_090272556.1 | -
L-tyrosine transport via diffusion (extracellular to periplasm) | L-Tyrosine [extracellular space] <=> L-Tyrosine [periplasm] | several | - | WP_090272037.1 or WP_090272556.1 | -
Urea transport via diffusion (extracellular to periplasm) | Urea [extracellular space] <=> Urea [periplasm] | several | - | WP_090272556.1 | -
L-valine transport via diffusion (extracellular to periplasm) | L-Valine [extracellular space] <=> L-Valine [periplasm] | several | - | WP_090271854.1 or WP_090272556.1 or WP_090273983.1 | -
Xanthine transport via diffusion (extracellular to periplasm) | Xanthine [extracellular space] <=> Xanthine [periplasm] | several | - | WP_090272556.1 | -
Xanthosine transport via diffusion (extracellular to periplasm) | Xanthosine [extracellular space] <=> Xanthosine [periplasm] | several | - | WP_090272556.1 | -
Zinc (Zn+2) transport via diffusion (extracellular to periplasm) | Zinc [extracellular space] <=> Zinc [periplasm] | several | - | WP_090271854.1 or WP_090272556.1 or WP_090273983.1 | -

Subsystem: Transport, Outer Membrane Porin